One subsystem of EMBL GEMs Oscillochloris trichoides DG 6, a genome-scale metabolic model of Oscillochloris trichoides DG 6: 4 reactions and 3 genes.
The model file names no subsystems; reactions are grouped by the subsystem or pathway that their identifiers have in BiGG, VMH, KEGG or MetaCyc, so a group may be only a fragment of its pathway.

1. Adenylate kinase (Inorganic triphosphate), EC 2.7.4.3
   AMP + Inorganic triphosphate <=> ADP + Diphosphate  (cytosol)
   Genes: WP_006560735.1

2. CMP deaminase, EC 3.5.4.12
   CMP + H+ + H2O => Ammonium + UMP  (cytosol)
   Genes: WP_006562200.1

3. CTP synthase  NH3, EC 6.3.4.2
   ATP + Ammonium + UTP => ADP + CTP + 2 H+ + Phosphate  (cytosol)
   Genes: WP_006561612.1

4. 5-Methylcytosine aminohydrolase, EC 3.5.4.1
   H+ + H2O + 5-Methylcytosine <=> Ammonium + Thymine  (cytosol)

Genes: WP_006560735.1, WP_006562200.1, WP_006561612.1

Subsystem: Nucleotide Metabolism